Urea degradation in Stylophora pistillata

Class: Nitrogen metabolism. Proteins placed by automatic annotation (unreviewed entries).

Sub-pathway: CO(2) and NH(3) from urea (urease route)
Step 1 of 1: urease (EC 3.5.1.5). Genes: Urease (AWC38_SpisGene7477, A0A2B4SFC7)
  urea + 2 H2O + H(+) = hydrogencarbonate + 2 NH4(+) [RHEA:20557]
